1-deoxy-D-xylulose 5-phosphate biosynthesis in Desulfobacter postgatei 2ac9

Class: Metabolic intermediate biosynthesis. Proteins placed by automatic annotation (unreviewed entries).

Sub-pathway: 1-deoxy-D-xylulose 5-phosphate from D-glyceraldehyde 3-phosphate and pyruvate
Step 1 of 1: 1-deoxy-D-xylulose-5-phosphate synthase (EC 2.2.1.7). Genes: dxs (DespoDRAFT_03526, I5B721)
  D-glyceraldehyde 3-phosphate + pyruvate + H(+) = 1-deoxy-D-xylulose 5-phosphate + CO2 [RHEA:12605]
